Myo-inositol degradation into acetyl-CoA in Anaerotalea alkaliphila

Class: Polyol metabolism. Proteins placed by automatic annotation (unreviewed entries).

Sub-pathway: acetyl-CoA from myo-inositol
Step 1 of 7: inositol 2-dehydrogenase (EC 1.1.1.18); D-chiro-inositol 1-dehydrogenase (EC 1.1.1.369). Genes: iolG (GXN74_01610, A0A7X5HTN5), iolG (GXN74_13525, A0A7X5HY17)
  myo-inositol + NAD(+) = scyllo-inosose + NADH + H(+) [RHEA:16949]
  1D-chiro-inositol + NAD(+) = scyllo-inosine + NADH + H(+) [RHEA:25832]
Step 2 of 7: myo-inosose-2 dehydratase (EC 4.2.1.44). Genes: iolE (GXN74_08530, A0A7X5HW83)
  scyllo-inosose = 3D-3,5/4-trihydroxycyclohexane-1,2-dione + H2O [RHEA:14065]
Step 3 of 7: 3D-(3,5/4)-trihydroxycyclohexane-1,2-dione acylhydrolase (decyclizing) (EC 3.7.1.22). Genes: iolD (GXN74_08515, A0A7X5HW74)
  3D-3,5/4-trihydroxycyclohexane-1,2-dione + H2O = 5-deoxy-D-glucuronate + H(+) [RHEA:25836]
Step 5 of 7: 5-dehydro-2-deoxygluconokinase (EC 2.7.1.92). Genes: iolC (GXN74_14145, A0A7X5KNH0)
  5-dehydro-2-deoxy-D-gluconate + ATP = 6-phospho-5-dehydro-2-deoxy-D-gluconate + ADP + H(+) [RHEA:13497]
